MapMan bin: Protein biosynthesis > organelle machinery > mitochondrial ribosome > large ribosomal subunit proteome > component mtRPL11
Species: Phyllostachys edulis
Database: MapMan bin assignment (PLAZA 5.0)
Identifier: 17.7.1.1.11
Parent bin: Protein biosynthesis > organelle machinery > mitochondrial ribosome > large ribosomal subunit proteome

Genes assigned to this bin (2):
- PH02Gene11052
- PH02Gene33824
